Organism: Dioscorea dumetorum
Source: MapMan bin assignment (PLAZA 5.0)

Genes assigned to this bin (2):
- DDU164G0013
- DDU424G0012

MapMan bin: Carbohydrate metabolism > nucleotide sugar biosynthesis > UDP-D-galacturonic acid biosynthesis > salvage biosynthesis > galacturonokinase
Identifier: 3.13.4.2.1
Parent bin: Carbohydrate metabolism > nucleotide sugar biosynthesis > UDP-D-galacturonic acid biosynthesis > salvage biosynthesis
